Carbohydrate-active enzymes of one genome, by CAZy family (locus or protein name [GenBank protein]).
Glycoside Hydrolases (GH) in 867 proteins; GlycosylTransferases (GT) in 1321 proteins; Polysaccharide Lyases (PL) in 26 proteins; Carbohydrate Esterases (CE) in 98 proteins; Auxiliary Activitys (AA) in 123 proteins; Carbohydrate-Binding Modules (CBM) in 256 proteins

GH43
  LPMENU1EN1_LOCUS13153 [CAN8534155.1]
  LPMENU1EN1_LOCUS1609 [CAN8512367.1]
  LPMENU1EN2_LOCUS1510 [CAN8504564.1]
  LPMENU1EN2_LOCUS16133 [CAN8530360.1]
GH47
  LPMENU1EN2_LOCUS25571 [CAN8550104.1]
  LPMENU1EN2_LOCUS45188 [CAN8591476.1]
  LPMENU1EN1_LOCUS26086 [CAN8555398.1]
  LPMENU1EN2_LOCUS16258 [CAN8530610.1]
  LPMENU1EN1_LOCUS49462 [CAN8603180.1]
  LPMENU1EN1_LOCUS42694 [CAN8590231.1]
  LPMENU1EN1_LOCUS13024 [CAN8533897.1]
  LPMENU1EN2_LOCUS50179 [CAN8602045.1]
GH51
  LPMENU1EN2_LOCUS29144 [CAN8559008.1]
  LPMENU1EN2_LOCUS40135 [CAN8580691.1]
  LPMENU1EN1_LOCUS40838 [CAN8584447.1]
  LPMENU1EN1_LOCUS3205 [CAN8515559.1]
  LPMENU1EN2_LOCUS55439 [CAN8613849.1]
  LPMENU1EN2_LOCUS3090 [CAN8506144.1]
  LPMENU1EN1_LOCUS56443 [CAN8615858.1]
  LPMENU1EN1_LOCUS29683 [CAN8565487.1]
  LPMENU1EN1_LOCUS29693 [CAN8565507.1]
  LPMENU1EN2_LOCUS29155 [CAN8559019.1]
GH63
  LPMENU1EN2_LOCUS17909 [CAN8533912.1]
  LPMENU1EN1_LOCUS11346 [CAN8530541.1]
GH77
  LPMENU1EN2_LOCUS56236 [CAN8615443.1]
  LPMENU1EN1_LOCUS57242 [CAN8617456.1]
GH79
  LPMENU1EN1_LOCUS13663 (fragment) [CAN8535175.1]
  LPMENU1EN1_LOCUS25265 [CAN8554577.1]
  LPMENU1EN1_LOCUS27675 (fragment) [CAN8561471.1]
  LPMENU1EN1_LOCUS35587 [CAN8576696.1]
  LPMENU1EN2_LOCUS24731 [CAN8548424.1]
  LPMENU1EN1_LOCUS57677 [CAN8617950.1]
  LPMENU1EN2_LOCUS42903 (fragment) [CAN8587236.1]
  LPMENU1EN2_LOCUS27120 (fragment) [CAN8556984.1]
  LPMENU1EN2_LOCUS15628 (fragment) [CAN8529350.1]
  LPMENU1EN2_LOCUS56640 [CAN8616251.1]
  LPMENU1EN2_LOCUS7496 (fragment) [CAN8511786.1]
  LPMENU1EN2_LOCUS34971 [CAN8572422.1]
  LPMENU1EN2_LOCUS1627 [CAN8504681.1]
  LPMENU1EN1_LOCUS7691 (fragment) [CAN8520805.1]
  LPMENU1EN1_LOCUS1724 [CAN8512597.1]
GH81
  LPMENU1EN1_LOCUS47107 (fragment) [CAN8596586.1]
  LPMENU1EN1_LOCUS5289 [CAN8518403.1]
  LPMENU1EN2_LOCUS5115 [CAN8508169.1]
  LPMENU1EN2_LOCUS56564 (fragment) [CAN8616099.1]
GH85
  LPMENU1EN1_LOCUS49996 [CAN8604248.1]
  LPMENU1EN2_LOCUS49625 [CAN8600937.1]
GH89
  LPMENU1EN2_LOCUS45805 [CAN8592710.1]
  LPMENU1EN1_LOCUS42060 [CAN8588963.1]
  LPMENU1EN1_LOCUS3642 [CAN8516433.1]
  LPMENU1EN2_LOCUS3522 [CAN8506576.1]
GH95
  LPMENU1EN1_LOCUS37003 [CAN8579528.1]
  LPMENU1EN2_LOCUS36375 (fragment) [CAN8573826.1]
  LPMENU1EN2_LOCUS36374 [CAN8573825.1]
GH100
  LPMENU1EN2_LOCUS3041 [CAN8506095.1]
  LPMENU1EN2_LOCUS22304 [CAN8544493.1]
  LPMENU1EN2_LOCUS51332 (fragment) [CAN8604351.1]
  LPMENU1EN1_LOCUS53887 [CAN8610746.1]
  LPMENU1EN1_LOCUS19854 [CAN8546689.1]
  LPMENU1EN1_LOCUS16108 [CAN8537852.1]
  LPMENU1EN1_LOCUS22810 [CAN8552122.1]
  LPMENU1EN1_LOCUS30190 [CAN8566501.1]
  LPMENU1EN2_LOCUS42499 [CAN8586832.1]
  LPMENU1EN2_LOCUS42768 [CAN8587101.1]
  LPMENU1EN2_LOCUS13195 [CAN8526626.1]
  LPMENU1EN1_LOCUS45411 [CAN8594890.1]
  LPMENU1EN1_LOCUS22608 [CAN8551920.1]
  LPMENU1EN2_LOCUS52874 [CAN8609047.1]
  LPMENU1EN1_LOCUS45140 [CAN8594619.1]
  LPMENU1EN1_LOCUS3157 [CAN8515463.1]
  LPMENU1EN2_LOCUS22095 [CAN8544284.1]
  LPMENU1EN2_LOCUS29639 [CAN8559503.1]
  LPMENU1EN2_LOCUS19402 [CAN8541591.1]
GH116
  LPMENU1EN2_LOCUS54461 [CAN8611893.1]
  LPMENU1EN1_LOCUS34396 [CAN8571215.1]
  LPMENU1EN2_LOCUS37382 [CAN8575185.1]
  LPMENU1EN1_LOCUS38031 [CAN8581562.1]
  LPMENU1EN2_LOCUS33767 [CAN8567356.1]
  LPMENU1EN1_LOCUS30629 [CAN8567379.1]
  LPMENU1EN1_LOCUS55466 [CAN8613904.1]
  LPMENU1EN2_LOCUS30081 [CAN8559984.1]
GH123
  LPMENU1EN1_LOCUS57873 [CAN8618146.1]
  LPMENU1EN2_LOCUS56833 [CAN8616637.1]
GH146
  LPMENU1EN2_LOCUS20424 [CAN8542613.1]
  LPMENU1EN2_LOCUS59037 [CAN8620395.1]
  LPMENU1EN1_LOCUS20890 [CAN8548761.1]
  LPMENU1EN1_LOCUS60112 [CAN8623971.1]
  LPMENU1EN1_LOCUS60111 [CAN8623969.1]
  LPMENU1EN2_LOCUS59038 [CAN8620396.1]
  LPMENU1EN2_LOCUS5416 (fragment) [CAN8508470.1]
GH152
  LPMENU1EN1_LOCUS18545 [CAN8540289.1]
  LPMENU1EN2_LOCUS15730 [CAN8529554.1]
  LPMENU1EN1_LOCUS47197 [CAN8596676.1]
  LPMENU1EN1_LOCUS2116 [CAN8513381.1]
  LPMENU1EN2_LOCUS10820 [CAN8524251.1]
  LPMENU1EN2_LOCUS12860 (fragment) [CAN8526291.1]
  LPMENU1EN2_LOCUS36810 [CAN8574261.1]
  LPMENU1EN2_LOCUS2901 [CAN8505955.1]
  LPMENU1EN1_LOCUS3024 [CAN8515197.1]
  LPMENU1EN2_LOCUS54339 [CAN8611649.1]
  LPMENU1EN2_LOCUS28370 [CAN8558234.1]
  LPMENU1EN2_LOCUS31473 [CAN8562768.1]
  LPMENU1EN1_LOCUS6481 [CAN8519595.1]
  LPMENU1EN2_LOCUS10818 (fragment) [CAN8524249.1]
  LPMENU1EN1_LOCUS32105 [CAN8568924.1]
  LPMENU1EN1_LOCUS18542 [CAN8540286.1]
  LPMENU1EN2_LOCUS16923 [CAN8531940.1]
  LPMENU1EN2_LOCUS2020 [CAN8505074.1]
  LPMENU1EN2_LOCUS2021 [CAN8505075.1]
  LPMENU1EN1_LOCUS1904 [CAN8512957.1]
  LPMENU1EN1_LOCUS21980 (fragment) [CAN8550941.1]
  LPMENU1EN1_LOCUS55342 [CAN8613656.1]
  LPMENU1EN2_LOCUS6307 [CAN8509408.1]
  LPMENU1EN1_LOCUS28898 [CAN8563917.1]
  LPMENU1EN2_LOCUS34162 [CAN8571613.1]
  LPMENU1EN1_LOCUS6977 [CAN8520091.1]
  LPMENU1EN1_LOCUS13563 [CAN8534975.1]
  LPMENU1EN1_LOCUS32040 [CAN8568859.1]
  LPMENU1EN2_LOCUS40748 [CAN8585081.1]
  LPMENU1EN1_LOCUS21495 [CAN8549971.1]
  LPMENU1EN1_LOCUS46780 [CAN8596259.1]
  LPMENU1EN1_LOCUS59568 [CAN8622883.1]
  LPMENU1EN2_LOCUS34170 (fragment) [CAN8571621.1]
  LPMENU1EN2_LOCUS31408 [CAN8562638.1]
  LPMENU1EN1_LOCUS34795 [CAN8575112.1]
  LPMENU1EN2_LOCUS58514 [CAN8619872.1]
  LPMENU1EN2_LOCUS32104 [CAN8564030.1]
  LPMENU1EN1_LOCUS22046 [CAN8551073.1]
  LPMENU1EN2_LOCUS51436 (fragment) [CAN8604559.1]
  LPMENU1EN1_LOCUS21493 [CAN8549967.1]
  LPMENU1EN1_LOCUS28424 [CAN8562969.1]
  LPMENU1EN2_LOCUS54325 [CAN8611621.1]
  LPMENU1EN2_LOCUS21024 [CAN8543213.1]
  LPMENU1EN1_LOCUS48088 (fragment) [CAN8600432.1]
  LPMENU1EN2_LOCUS36159 [CAN8573610.1]
  LPMENU1EN1_LOCUS36778 [CAN8579078.1]
  LPMENU1EN2_LOCUS7854 [CAN8512502.1]
  LPMENU1EN1_LOCUS16449 (fragment) [CAN8538193.1]
  LPMENU1EN2_LOCUS21022 [CAN8543211.1]
  LPMENU1EN2_LOCUS27867 [CAN8557731.1]
  LPMENU1EN2_LOCUS6807 [CAN8510408.1]
  LPMENU1EN1_LOCUS41446 [CAN8587735.1]
  LPMENU1EN1_LOCUS12388 [CAN8532625.1]
  LPMENU1EN1_LOCUS2115 [CAN8513379.1]
  LPMENU1EN1_LOCUS32736 [CAN8569555.1]
  LPMENU1EN2_LOCUS21558 [CAN8543747.1]
  LPMENU1EN1_LOCUS37449 [CAN8580420.1]
  LPMENU1EN1_LOCUS34801 (fragment) [CAN8575124.1]
  LPMENU1EN2_LOCUS10822 [CAN8524253.1]
  LPMENU1EN1_LOCUS8060 [CAN8521174.1]
  LPMENU1EN2_LOCUS1801 [CAN8504855.1]
  LPMENU1EN1_LOCUS55328 [CAN8613628.1]
GH188
  LPMENU1EN2_LOCUS33285 [CAN8566392.1]
  LPMENU1EN1_LOCUS33894 [CAN8570713.1]
GHnc
  LPMENU1EN2_LOCUS21288 [CAN8543477.1]
  LPMENU1EN1_LOCUS62977 [CAN8628019.1]
  LPMENU1EN1_LOCUS33216 [CAN8570035.1]
  LPMENU1EN1_LOCUS7989 [CAN8521103.1]
  LPMENU1EN1_LOCUS21763 [CAN8550507.1]
  LPMENU1EN1_LOCUS35778 [CAN8577078.1]
  LPMENU1EN2_LOCUS32583 [CAN8564988.1]
  LPMENU1EN2_LOCUS7792 [CAN8512378.1]
  LPMENU1EN1_LOCUS21309 [CAN8549599.1]
  LPMENU1EN2_LOCUS61846 [CAN8625888.1]
  LPMENU1EN2_LOCUS14435 [CAN8527866.1]
  LPMENU1EN2_LOCUS35154 [CAN8572605.1]
  LPMENU1EN1_LOCUS14851 [CAN8536595.1]
GHnc+GHnc
  LPMENU1EN2_LOCUS20842 [CAN8543031.1]
GHnc+GT64
  LPMENU1EN1_LOCUS51795 (fragment) [CAN8606972.1]
  LPMENU1EN2_LOCUS47855 (fragment) [CAN8598113.1]
GT1
  LPMENU1EN1_LOCUS29613 [CAN8565347.1]
  LPMENU1EN1_LOCUS43511 [CAN8591865.1]
  LPMENU1EN1_LOCUS35914 (fragment) [CAN8577350.1]
  LPMENU1EN2_LOCUS34530 [CAN8571981.1]
  LPMENU1EN1_LOCUS24800 (fragment) [CAN8554112.1]
  LPMENU1EN1_LOCUS40590 (fragment) [CAN8584199.1]
  LPMENU1EN2_LOCUS32889 [CAN8565600.1]
  LPMENU1EN1_LOCUS41597 (fragment) [CAN8588037.1]
  LPMENU1EN1_LOCUS23924 [CAN8553236.1]
  LPMENU1EN1_LOCUS49434 (fragment) [CAN8603124.1]
  LPMENU1EN1_LOCUS45981 [CAN8595460.1]
  LPMENU1EN2_LOCUS15748 [CAN8529590.1]
  LPMENU1EN2_LOCUS1224 (fragment) [CAN8504278.1]
  LPMENU1EN1_LOCUS36786 (fragment) [CAN8579094.1]
  LPMENU1EN2_LOCUS58234 [CAN8619592.1]
  LPMENU1EN1_LOCUS37109 [CAN8579740.1]
  LPMENU1EN2_LOCUS41568 (fragment) [CAN8585901.1]
  LPMENU1EN1_LOCUS51308 [CAN8606485.1]
  LPMENU1EN2_LOCUS26686 [CAN8556550.1]
  LPMENU1EN2_LOCUS3549 [CAN8506603.1]
  LPMENU1EN2_LOCUS20533 [CAN8542722.1]
  LPMENU1EN1_LOCUS45962 [CAN8595441.1]
  LPMENU1EN1_LOCUS33611 [CAN8570430.1]
  LPMENU1EN2_LOCUS18877 [CAN8541066.1]
  LPMENU1EN1_LOCUS16510 (fragment) [CAN8538254.1]
  LPMENU1EN2_LOCUS32934 [CAN8565690.1]
  LPMENU1EN2_LOCUS25095 [CAN8549152.1]
  LPMENU1EN1_LOCUS61508 [CAN8626550.1]
  LPMENU1EN2_LOCUS36309 [CAN8573760.1]
  LPMENU1EN1_LOCUS46017 (fragment) [CAN8595496.1]
  LPMENU1EN2_LOCUS19206 (fragment) [CAN8541395.1]
  LPMENU1EN2_LOCUS41663 [CAN8585996.1]
  LPMENU1EN2_LOCUS26036 (fragment) [CAN8551034.1]
  LPMENU1EN2_LOCUS24745 [CAN8548452.1]
  LPMENU1EN2_LOCUS8239 (fragment) [CAN8513272.1]
  LPMENU1EN2_LOCUS59996 [CAN8622188.1]
  LPMENU1EN2_LOCUS54172 (fragment) [CAN8611315.1]
  LPMENU1EN2_LOCUS24743 [CAN8548448.1]
  LPMENU1EN1_LOCUS43776 [CAN8592395.1]
  LPMENU1EN2_LOCUS43089 [CAN8587422.1]
  LPMENU1EN1_LOCUS37771 [CAN8581042.1]
  LPMENU1EN1_LOCUS59266 (fragment) [CAN8622279.1]
  LPMENU1EN1_LOCUS36923 (fragment) [CAN8579368.1]
  LPMENU1EN1_LOCUS54755 (fragment) [CAN8612482.1]
  LPMENU1EN2_LOCUS44132 [CAN8589364.1]
  LPMENU1EN2_LOCUS27112 [CAN8556976.1]
  LPMENU1EN1_LOCUS51553 (fragment) [CAN8606730.1]
  LPMENU1EN1_LOCUS25278 [CAN8554590.1]
  LPMENU1EN1_LOCUS49504 [CAN8603264.1]
  LPMENU1EN2_LOCUS44130 [CAN8589360.1]
  LPMENU1EN2_LOCUS57251 (fragment) [CAN8617473.1]
  LPMENU1EN2_LOCUS14439 [CAN8527870.1]
  LPMENU1EN1_LOCUS50410 [CAN8605076.1]
  LPMENU1EN1_LOCUS46056 [CAN8595535.1]
  LPMENU1EN1_LOCUS13556 [CAN8534961.1]
  LPMENU1EN2_LOCUS22616 [CAN8544805.1]
  LPMENU1EN2_LOCUS24108 (fragment) [CAN8547178.1]
  LPMENU1EN1_LOCUS55952 [CAN8614876.1]
  LPMENU1EN1_LOCUS3660 [CAN8516469.1]
  LPMENU1EN2_LOCUS29078 [CAN8558942.1]
  LPMENU1EN2_LOCUS47697 [CAN8597955.1]
  LPMENU1EN1_LOCUS36925 (fragment) [CAN8579372.1]
  LPMENU1EN1_LOCUS8460 (fragment) [CAN8521574.1]
  LPMENU1EN1_LOCUS2287 (fragment) [CAN8513723.1]
  LPMENU1EN1_LOCUS17896 [CAN8539640.1]
  LPMENU1EN2_LOCUS51278 [CAN8604243.1]
  LPMENU1EN2_LOCUS26037 (fragment) [CAN8551036.1]
  LPMENU1EN1_LOCUS14809 (fragment) [CAN8536553.1]
  LPMENU1EN2_LOCUS17019 (fragment) [CAN8532132.1]
  LPMENU1EN2_LOCUS48334 [CAN8598592.1]
  LPMENU1EN1_LOCUS55454 (fragment) [CAN8613880.1]
  LPMENU1EN2_LOCUS52664 (fragment) [CAN8608837.1]
  LPMENU1EN1_LOCUS46349 [CAN8595828.1]
  LPMENU1EN2_LOCUS55856 [CAN8614683.1]
  LPMENU1EN1_LOCUS29619 (fragment) [CAN8565359.1]
  LPMENU1EN1_LOCUS22420 [CAN8551732.1]
  LPMENU1EN2_LOCUS15313 (fragment) [CAN8528744.1]
  LPMENU1EN2_LOCUS15309 [CAN8528740.1]
  LPMENU1EN2_LOCUS40024 (fragment) [CAN8580469.1]
  LPMENU1EN2_LOCUS58233 [CAN8619591.1]
  LPMENU1EN1_LOCUS51960 [CAN8607137.1]
  LPMENU1EN2_LOCUS60397 [CAN8622990.1]
  LPMENU1EN1_LOCUS61553 [CAN8626595.1]
  LPMENU1EN1_LOCUS27668 [CAN8561457.1]
  LPMENU1EN1_LOCUS62352 (fragment) [CAN8627394.1]
  LPMENU1EN2_LOCUS41209 [CAN8585542.1]
  LPMENU1EN2_LOCUS9928 [CAN8516650.1]
  LPMENU1EN1_LOCUS14663 [CAN8536407.1]
  LPMENU1EN1_LOCUS30440 (fragment) [CAN8567001.1]
  LPMENU1EN1_LOCUS22193 (fragment) [CAN8551352.1]
  LPMENU1EN2_LOCUS48127 [CAN8598385.1]
  LPMENU1EN1_LOCUS13548 [CAN8534945.1]
  LPMENU1EN2_LOCUS10105 (fragment) [CAN8517004.1]
  LPMENU1EN2_LOCUS34927 (fragment) [CAN8572378.1]
  LPMENU1EN2_LOCUS41852 [CAN8586185.1]
  LPMENU1EN2_LOCUS8887 [CAN8514568.1]
  LPMENU1EN2_LOCUS17230 [CAN8532554.1]
  LPMENU1EN2_LOCUS1629 [CAN8504683.1]
  LPMENU1EN2_LOCUS41899 (fragment) [CAN8586232.1]
  LPMENU1EN1_LOCUS46368 (fragment) [CAN8595847.1]
  LPMENU1EN1_LOCUS55052 [CAN8613076.1]
  LPMENU1EN1_LOCUS14847 [CAN8536591.1]
  LPMENU1EN1_LOCUS36924 (fragment) [CAN8579370.1]
  LPMENU1EN2_LOCUS21909 [CAN8544098.1]
  LPMENU1EN1_LOCUS46257 [CAN8595736.1]
  LPMENU1EN2_LOCUS53753 (fragment) [CAN8610477.1]
  LPMENU1EN1_LOCUS61789 [CAN8626831.1]
  LPMENU1EN1_LOCUS30396 [CAN8566913.1]
  LPMENU1EN2_LOCUS41959 [CAN8586292.1]
  LPMENU1EN1_LOCUS56647 [CAN8616266.1]
  LPMENU1EN1_LOCUS19199 (fragment) [CAN8540943.1]
  LPMENU1EN1_LOCUS28736 (fragment) [CAN8563593.1]
  LPMENU1EN2_LOCUS15750 [CAN8529594.1]
  LPMENU1EN2_LOCUS54144 (fragment) [CAN8611259.1]
  LPMENU1EN2_LOCUS7249 (fragment) [CAN8511292.1]
  LPMENU1EN2_LOCUS47695 [CAN8597953.1]
  LPMENU1EN2_LOCUS39180 (fragment) [CAN8578781.1]
  LPMENU1EN1_LOCUS50006 (fragment) [CAN8604268.1]
  LPMENU1EN1_LOCUS55207 [CAN8613386.1]
  LPMENU1EN1_LOCUS27506 [CAN8561133.1]
  LPMENU1EN1_LOCUS13570 (fragment) [CAN8534989.1]
  LPMENU1EN1_LOCUS877 (fragment) [CAN8510903.1]
  LPMENU1EN1_LOCUS35138 [CAN8575798.1]
  LPMENU1EN1_LOCUS9698 (fragment) [CAN8522812.1]
  LPMENU1EN2_LOCUS41552 (fragment) [CAN8585885.1]
  LPMENU1EN1_LOCUS55161 (fragment) [CAN8613294.1]
  LPMENU1EN2_LOCUS57817 (fragment) [CAN8619175.1]
  LPMENU1EN2_LOCUS48089 (fragment) [CAN8598347.1]
  LPMENU1EN2_LOCUS11396 (fragment) [CAN8524827.1]
  LPMENU1EN2_LOCUS8477 [CAN8513748.1]
  LPMENU1EN1_LOCUS54988 [CAN8612948.1]
  LPMENU1EN2_LOCUS15741 (fragment) [CAN8529576.1]
  LPMENU1EN2_LOCUS21013 [CAN8543202.1]
  LPMENU1EN2_LOCUS21694 (fragment) [CAN8543883.1]
  LPMENU1EN1_LOCUS9147 [CAN8522261.1]
  LPMENU1EN1_LOCUS7935 [CAN8521049.1]
  LPMENU1EN2_LOCUS60432 [CAN8623060.1]
  LPMENU1EN1_LOCUS7253 (fragment) [CAN8520367.1]
  LPMENU1EN2_LOCUS15314 (fragment) [CAN8528745.1]
  LPMENU1EN1_LOCUS54699 (fragment) [CAN8612370.1]
  LPMENU1EN2_LOCUS53970 [CAN8610911.1]
  LPMENU1EN1_LOCUS13990 (fragment) [CAN8535734.1]
  LPMENU1EN2_LOCUS12789 [CAN8526220.1]
  LPMENU1EN2_LOCUS53695 (fragment) [CAN8610361.1]
  LPMENU1EN1_LOCUS40712 (fragment) [CAN8584321.1]
  LPMENU1EN2_LOCUS57555 (fragment) [CAN8618913.1]
  LPMENU1EN2_LOCUS36294 (fragment) [CAN8573745.1]
  LPMENU1EN2_LOCUS54024 [CAN8611019.1]
  LPMENU1EN2_LOCUS9645 [CAN8516084.1]
  LPMENU1EN2_LOCUS23388 [CAN8545738.1]
GT1
  LPMENU1EN2_LOCUS33007 [CAN8565836.1]
  LPMENU1EN2_LOCUS7733 [CAN8512260.1]
  LPMENU1EN2_LOCUS41950 [CAN8586283.1]
  LPMENU1EN1_LOCUS62422 (fragment) [CAN8627464.1]
  LPMENU1EN1_LOCUS55206 (fragment) [CAN8613384.1]
  LPMENU1EN1_LOCUS11662 (fragment) [CAN8531173.1]
  LPMENU1EN1_LOCUS51950 [CAN8607127.1]
  LPMENU1EN2_LOCUS24748 (fragment) [CAN8548458.1]
  LPMENU1EN1_LOCUS20379 [CAN8547739.1]
  LPMENU1EN1_LOCUS60346 [CAN8624439.1]
  LPMENU1EN2_LOCUS8240 (fragment) [CAN8513274.1]
  LPMENU1EN1_LOCUS27667 [CAN8561455.1]
  LPMENU1EN1_LOCUS43268 (fragment) [CAN8591379.1]
  LPMENU1EN1_LOCUS55949 [CAN8614870.1]
  LPMENU1EN1_LOCUS46095 [CAN8595574.1]
  LPMENU1EN2_LOCUS53789 [CAN8610549.1]
  LPMENU1EN1_LOCUS46986 (fragment) [CAN8596465.1]
  LPMENU1EN1_LOCUS58120 [CAN8618393.1]
  LPMENU1EN1_LOCUS52730 [CAN8607907.1]
  LPMENU1EN2_LOCUS17253 (fragment) [CAN8532600.1]
  LPMENU1EN1_LOCUS9341 (fragment) [CAN8522455.1]
  LPMENU1EN2_LOCUS57051 [CAN8617073.1]
  LPMENU1EN1_LOCUS56868 [CAN8616708.1]
  LPMENU1EN1_LOCUS45971 [CAN8595450.1]
  LPMENU1EN2_LOCUS28207 (fragment) [CAN8558071.1]
  LPMENU1EN1_LOCUS27431 [CAN8560983.1]
  LPMENU1EN1_LOCUS60372 [CAN8624491.1]
  LPMENU1EN2_LOCUS54200 [CAN8611371.1]
  LPMENU1EN1_LOCUS62332 [CAN8627374.1]
  LPMENU1EN2_LOCUS54947 [CAN8612865.1]
  LPMENU1EN1_LOCUS43269 [CAN8591381.1]
  LPMENU1EN2_LOCUS16548 [CAN8531190.1]
  LPMENU1EN2_LOCUS41649 [CAN8585982.1]
  LPMENU1EN2_LOCUS15751 [CAN8529596.1]
  LPMENU1EN1_LOCUS54756 (fragment) [CAN8612484.1]
  LPMENU1EN1_LOCUS60350 [CAN8624447.1]
  LPMENU1EN2_LOCUS17254 (fragment) [CAN8532602.1]
  LPMENU1EN1_LOCUS7474 (fragment) [CAN8520588.1]
  LPMENU1EN1_LOCUS43724 (fragment) [CAN8592291.1]
  LPMENU1EN2_LOCUS44185 (fragment) [CAN8589470.1]
  LPMENU1EN2_LOCUS15744 [CAN8529582.1]
  LPMENU1EN1_LOCUS17959 [CAN8539703.1]
  LPMENU1EN1_LOCUS52919 (fragment) [CAN8608096.1]
  LPMENU1EN1_LOCUS21005 [CAN8548991.1]
  LPMENU1EN2_LOCUS55645 [CAN8614261.1]
  LPMENU1EN2_LOCUS54179 [CAN8611329.1]
  LPMENU1EN2_LOCUS36292 [CAN8573743.1]
  LPMENU1EN2_LOCUS54769 [CAN8612509.1]
  LPMENU1EN2_LOCUS29079 (fragment) [CAN8558943.1]
  LPMENU1EN2_LOCUS17611 (fragment) [CAN8533316.1]
  LPMENU1EN2_LOCUS11398 [CAN8524829.1]
  LPMENU1EN1_LOCUS49223 [CAN8602702.1]
  LPMENU1EN2_LOCUS61233 (fragment) [CAN8624662.1]
  LPMENU1EN1_LOCUS17961 (fragment) [CAN8539705.1]
  LPMENU1EN2_LOCUS50713 [CAN8603113.1]
  LPMENU1EN2_LOCUS32887 [CAN8565596.1]
  LPMENU1EN1_LOCUS51961 [CAN8607138.1]
  LPMENU1EN2_LOCUS54324 [CAN8611619.1]
  LPMENU1EN1_LOCUS54800 [CAN8612572.1]
  LPMENU1EN1_LOCUS46246 [CAN8595725.1]
  LPMENU1EN1_LOCUS58614 (fragment) [CAN8620975.1]
  LPMENU1EN2_LOCUS37141 [CAN8574703.1]
  LPMENU1EN1_LOCUS14836 [CAN8536580.1]
  LPMENU1EN2_LOCUS6547 [CAN8509888.1]
  LPMENU1EN2_LOCUS45795 [CAN8592690.1]
  LPMENU1EN1_LOCUS48866 [CAN8601988.1]
  LPMENU1EN1_LOCUS47801 (fragment) [CAN8599858.1]
  LPMENU1EN2_LOCUS14641 [CAN8528072.1]
  LPMENU1EN2_LOCUS49219 [CAN8600125.1]
  LPMENU1EN2_LOCUS12802 (fragment) [CAN8526233.1]
  LPMENU1EN1_LOCUS6726 [CAN8519840.1]
  LPMENU1EN1_LOCUS20683 [CAN8548347.1]
  LPMENU1EN2_LOCUS47705 [CAN8597963.1]
  LPMENU1EN2_LOCUS9397 [CAN8515588.1]
  LPMENU1EN2_LOCUS43871 [CAN8588842.1]
  LPMENU1EN2_LOCUS41662 [CAN8585995.1]
  LPMENU1EN2_LOCUS27113 [CAN8556977.1]
  LPMENU1EN1_LOCUS59294 [CAN8622335.1]
  LPMENU1EN2_LOCUS47975 [CAN8598233.1]
  LPMENU1EN2_LOCUS11464 [CAN8524895.1]
  LPMENU1EN2_LOCUS59261 [CAN8620718.1]
  LPMENU1EN2_LOCUS20290 [CAN8542479.1]
  LPMENU1EN2_LOCUS19923 [CAN8542112.1]
  LPMENU1EN1_LOCUS43736 [CAN8592315.1]
  LPMENU1EN1_LOCUS12754 [CAN8533357.1]
  LPMENU1EN1_LOCUS27245 [CAN8560611.1]
  LPMENU1EN2_LOCUS46283 (fragment) [CAN8593666.1]
  LPMENU1EN2_LOCUS47696 [CAN8597954.1]
  LPMENU1EN2_LOCUS28203 [CAN8558067.1]
  LPMENU1EN1_LOCUS43775 [CAN8592393.1]
  LPMENU1EN1_LOCUS38474 [CAN8582083.1]
  LPMENU1EN2_LOCUS54950 [CAN8612871.1]
  LPMENU1EN1_LOCUS12103 [CAN8532055.1]
  LPMENU1EN2_LOCUS6544 [CAN8509882.1]
  LPMENU1EN2_LOCUS50401 [CAN8602489.1]
  LPMENU1EN1_LOCUS28734 [CAN8563589.1]
  LPMENU1EN1_LOCUS33545 [CAN8570364.1]
  LPMENU1EN2_LOCUS54695 [CAN8612361.1]
  LPMENU1EN2_LOCUS8234 (fragment) [CAN8513262.1]
  LPMENU1EN2_LOCUS60666 [CAN8623528.1]
  LPMENU1EN1_LOCUS12073 [CAN8531995.1]
  LPMENU1EN1_LOCUS53688 [CAN8610348.1]
  LPMENU1EN2_LOCUS61198 [CAN8624592.1]
  LPMENU1EN1_LOCUS48249 [CAN8600754.1]
  LPMENU1EN1_LOCUS12053 (fragment) [CAN8531955.1]
  LPMENU1EN1_LOCUS51681 [CAN8606858.1]
  LPMENU1EN1_LOCUS55182 (fragment) [CAN8613336.1]
  LPMENU1EN1_LOCUS58875 (fragment) [CAN8621497.1]
  LPMENU1EN2_LOCUS44168 [CAN8589436.1]
  LPMENU1EN1_LOCUS9145 [CAN8522259.1]
  LPMENU1EN2_LOCUS22608 [CAN8544797.1]
  LPMENU1EN1_LOCUS51554 [CAN8606731.1]
  LPMENU1EN1_LOCUS25283 [CAN8554595.1]
  LPMENU1EN1_LOCUS25616 [CAN8554928.1]
  LPMENU1EN1_LOCUS51949 [CAN8607126.1]
  LPMENU1EN1_LOCUS23106 [CAN8552418.1]
  LPMENU1EN1_LOCUS32579 [CAN8569398.1]
  LPMENU1EN2_LOCUS33994 (fragment) [CAN8571445.1]
  LPMENU1EN2_LOCUS44396 [CAN8589892.1]
  LPMENU1EN1_LOCUS55326 [CAN8613624.1]
  LPMENU1EN2_LOCUS15317 [CAN8528748.1]
  LPMENU1EN1_LOCUS62351 [CAN8627393.1]
  LPMENU1EN2_LOCUS58201 (fragment) [CAN8619559.1]
  LPMENU1EN1_LOCUS19644 (fragment) [CAN8546269.1]
  LPMENU1EN1_LOCUS24023 [CAN8553335.1]
  LPMENU1EN1_LOCUS43270 (fragment) [CAN8591383.1]
  LPMENU1EN1_LOCUS11190 (fragment) [CAN8530229.1]
  LPMENU1EN1_LOCUS16514 (fragment) [CAN8538258.1]
  LPMENU1EN1_LOCUS1339 (fragment) [CAN8511827.1]
  LPMENU1EN1_LOCUS8456 (fragment) [CAN8521570.1]
  LPMENU1EN2_LOCUS54752 [CAN8612475.1]
  LPMENU1EN1_LOCUS14841 [CAN8536585.1]
  LPMENU1EN2_LOCUS29845 [CAN8559709.1]
  LPMENU1EN2_LOCUS1636 [CAN8504690.1]
  LPMENU1EN1_LOCUS6729 [CAN8519843.1]
  LPMENU1EN1_LOCUS8461 (fragment) [CAN8521575.1]
  LPMENU1EN1_LOCUS32167 (fragment) [CAN8568986.1]
  LPMENU1EN2_LOCUS41941 [CAN8586274.1]
  LPMENU1EN2_LOCUS31719 [CAN8563260.1]
  LPMENU1EN1_LOCUS38892 (fragment) [CAN8582501.1]
  LPMENU1EN2_LOCUS36093 [CAN8573544.1]
  LPMENU1EN2_LOCUS35298 (fragment) [CAN8572749.1]
  LPMENU1EN1_LOCUS46099 [CAN8595578.1]
  LPMENU1EN2_LOCUS50399 [CAN8602485.1]
  LPMENU1EN2_LOCUS6545 [CAN8509884.1]
  LPMENU1EN1_LOCUS4201 (fragment) [CAN8517315.1]
  LPMENU1EN2_LOCUS59279 [CAN8620754.1]
  LPMENU1EN2_LOCUS8166 (fragment) [CAN8513126.1]
  LPMENU1EN1_LOCUS55961 [CAN8614894.1]
  LPMENU1EN2_LOCUS38021 (fragment) [CAN8576463.1]
GT1
  LPMENU1EN1_LOCUS46247 [CAN8595726.1]
  LPMENU1EN2_LOCUS18050 (fragment) [CAN8534194.1]
  LPMENU1EN1_LOCUS10231 [CAN8523345.1]
  LPMENU1EN1_LOCUS19324 [CAN8545629.1]
  LPMENU1EN2_LOCUS41553 (fragment) [CAN8585886.1]
  LPMENU1EN2_LOCUS48088 [CAN8598346.1]
  LPMENU1EN2_LOCUS21056 [CAN8543245.1]
  LPMENU1EN2_LOCUS51836 (fragment) [CAN8605359.1]
  LPMENU1EN1_LOCUS38706 (fragment) [CAN8582315.1]
  LPMENU1EN1_LOCUS10419 (fragment) [CAN8523533.1]
  LPMENU1EN2_LOCUS47704 [CAN8597962.1]
  LPMENU1EN1_LOCUS34632 (fragment) [CAN8574786.1]
  LPMENU1EN1_LOCUS13552 (fragment) [CAN8534953.1]
  LPMENU1EN1_LOCUS9692 [CAN8522806.1]
  LPMENU1EN1_LOCUS58332 (fragment) [CAN8618605.1]
  LPMENU1EN2_LOCUS14457 [CAN8527888.1]
  LPMENU1EN1_LOCUS51959 [CAN8607136.1]
  LPMENU1EN2_LOCUS28226 [CAN8558090.1]
  LPMENU1EN2_LOCUS50136 [CAN8601959.1]
  LPMENU1EN2_LOCUS31937 [CAN8563696.1]
  LPMENU1EN1_LOCUS1338 (fragment) [CAN8511825.1]
  LPMENU1EN2_LOCUS60396 [CAN8622988.1]
  LPMENU1EN1_LOCUS44841 [CAN8594320.1]
  LPMENU1EN1_LOCUS32337 (fragment) [CAN8569156.1]
  LPMENU1EN1_LOCUS36937 [CAN8579396.1]
  LPMENU1EN2_LOCUS7077 (fragment) [CAN8510948.1]
  LPMENU1EN1_LOCUS61096 [CAN8625939.1]
  LPMENU1EN2_LOCUS10170 (fragment) [CAN8523601.1]
  LPMENU1EN2_LOCUS8879 [CAN8514552.1]
  LPMENU1EN1_LOCUS55712 [CAN8614396.1]
  LPMENU1EN2_LOCUS45206 (fragment) [CAN8591512.1]
  LPMENU1EN2_LOCUS15724 (fragment) [CAN8529542.1]
  LPMENU1EN1_LOCUS43723 (fragment) [CAN8592289.1]
  LPMENU1EN1_LOCUS51516 [CAN8606693.1]
  LPMENU1EN2_LOCUS57816 (fragment) [CAN8619174.1]
  LPMENU1EN2_LOCUS39899 (fragment) [CAN8580219.1]
  LPMENU1EN1_LOCUS42675 (fragment) [CAN8590193.1]
  LPMENU1EN1_LOCUS48920 (fragment) [CAN8602096.1]
  LPMENU1EN1_LOCUS42676 (fragment) [CAN8590195.1]
  LPMENU1EN1_LOCUS55201 (fragment) [CAN8613374.1]
  LPMENU1EN2_LOCUS17618 (fragment) [CAN8533330.1]
  LPMENU1EN1_LOCUS47673 (fragment) [CAN8599602.1]
  LPMENU1EN1_LOCUS7429 (fragment) [CAN8520543.1]
  LPMENU1EN1_LOCUS44043 [CAN8592929.1]
  LPMENU1EN1_LOCUS1726 [CAN8512601.1]
  LPMENU1EN2_LOCUS39979 (fragment) [CAN8580379.1]
  LPMENU1EN1_LOCUS55783 [CAN8614538.1]
  LPMENU1EN2_LOCUS54448 (fragment) [CAN8611867.1]
  LPMENU1EN2_LOCUS54193 (fragment) [CAN8611357.1]
  LPMENU1EN1_LOCUS12052 (fragment) [CAN8531953.1]
  LPMENU1EN1_LOCUS32363 [CAN8569182.1]
  LPMENU1EN2_LOCUS17198 [CAN8532490.1]
  LPMENU1EN2_LOCUS61327 (fragment) [CAN8624850.1]
  LPMENU1EN2_LOCUS51725 (fragment) [CAN8605137.1]
  LPMENU1EN2_LOCUS41811 [CAN8586144.1]
  LPMENU1EN1_LOCUS46736 [CAN8596215.1]
  LPMENU1EN2_LOCUS36287 (fragment) [CAN8573738.1]
  LPMENU1EN1_LOCUS27669 [CAN8561459.1]
  LPMENU1EN2_LOCUS15272 [CAN8528703.1]
  LPMENU1EN1_LOCUS55764 [CAN8614500.1]
  LPMENU1EN2_LOCUS32769 (fragment) [CAN8565360.1]
  LPMENU1EN1_LOCUS1732 [CAN8512613.1]
  LPMENU1EN1_LOCUS11656 (fragment) [CAN8531161.1]
  LPMENU1EN1_LOCUS55188 [CAN8613348.1]
  LPMENU1EN1_LOCUS8721 [CAN8521835.1]
  LPMENU1EN1_LOCUS16528 [CAN8538272.1]
  LPMENU1EN2_LOCUS36293 (fragment) [CAN8573744.1]
  LPMENU1EN2_LOCUS59258 [CAN8620712.1]
  LPMENU1EN1_LOCUS22222 (fragment) [CAN8551410.1]
  LPMENU1EN1_LOCUS9934 [CAN8523048.1]
  LPMENU1EN1_LOCUS25279 (fragment) [CAN8554591.1]
  LPMENU1EN2_LOCUS53754 (fragment) [CAN8610479.1]
  LPMENU1EN1_LOCUS9151 [CAN8522265.1]
  LPMENU1EN2_LOCUS8883 [CAN8514560.1]
  LPMENU1EN1_LOCUS36917 (fragment) [CAN8579356.1]
  LPMENU1EN1_LOCUS43267 [CAN8591377.1]
  LPMENU1EN1_LOCUS61509 [CAN8626551.1]
  LPMENU1EN1_LOCUS36711 [CAN8578944.1]
  LPMENU1EN2_LOCUS12805 (fragment) [CAN8526236.1]
  LPMENU1EN1_LOCUS23116 [CAN8552428.1]
  LPMENU1EN1_LOCUS42070 [CAN8588983.1]
  LPMENU1EN2_LOCUS15735 [CAN8529564.1]
  LPMENU1EN2_LOCUS26872 [CAN8556736.1]
  LPMENU1EN2_LOCUS41815 [CAN8586148.1]
  LPMENU1EN1_LOCUS6727 [CAN8519841.1]
  LPMENU1EN2_LOCUS46781 (fragment) [CAN8597039.1]
  LPMENU1EN2_LOCUS47973 [CAN8598231.1]
  LPMENU1EN2_LOCUS7291 (fragment) [CAN8511376.1]
  LPMENU1EN2_LOCUS54199 (fragment) [CAN8611369.1]
  LPMENU1EN1_LOCUS60958 (fragment) [CAN8625663.1]
  LPMENU1EN1_LOCUS41598 (fragment) [CAN8588039.1]
  LPMENU1EN2_LOCUS14459 [CAN8527890.1]
  LPMENU1EN1_LOCUS21535 (fragment) [CAN8550051.1]
  LPMENU1EN2_LOCUS22614 (fragment) [CAN8544803.1]
  LPMENU1EN2_LOCUS14446 [CAN8527877.1]
  LPMENU1EN2_LOCUS36468 [CAN8573919.1]
  LPMENU1EN2_LOCUS54959 [CAN8612889.1]
  LPMENU1EN1_LOCUS29615 (fragment) [CAN8565351.1]
  LPMENU1EN2_LOCUS47308 (fragment) [CAN8597566.1]
  LPMENU1EN2_LOCUS53752 (fragment) [CAN8610475.1]
  LPMENU1EN2_LOCUS21014 [CAN8543203.1]
  LPMENU1EN1_LOCUS20758 [CAN8548497.1]
  LPMENU1EN2_LOCUS44620 [CAN8590340.1]
  LPMENU1EN1_LOCUS23113 (fragment) [CAN8552425.1]
  LPMENU1EN1_LOCUS14837 [CAN8536581.1]
  LPMENU1EN2_LOCUS17619 (fragment) [CAN8533332.1]
  LPMENU1EN1_LOCUS49220 [CAN8602696.1]
  LPMENU1EN1_LOCUS28755 [CAN8563631.1]
  LPMENU1EN2_LOCUS10161 (fragment) [CAN8523592.1]
  LPMENU1EN1_LOCUS21483 [CAN8549947.1]
  LPMENU1EN1_LOCUS60864 (fragment) [CAN8625475.1]
  LPMENU1EN1_LOCUS39875 (fragment) [CAN8583484.1]
  LPMENU1EN1_LOCUS8381 (fragment) [CAN8521495.1]
  LPMENU1EN1_LOCUS13996 [CAN8535740.1]
  LPMENU1EN2_LOCUS26947 [CAN8556811.1]
  LPMENU1EN2_LOCUS31694 (fragment) [CAN8563210.1]
  LPMENU1EN1_LOCUS25281 [CAN8554593.1]
  LPMENU1EN1_LOCUS40715 (fragment) [CAN8584324.1]
  LPMENU1EN1_LOCUS21482 [CAN8549945.1]
  LPMENU1EN2_LOCUS51292 [CAN8604271.1]
  LPMENU1EN2_LOCUS27114 [CAN8556978.1]
  LPMENU1EN1_LOCUS50427 (fragment) [CAN8605110.1]
  LPMENU1EN1_LOCUS35550 (fragment) [CAN8576622.1]
  LPMENU1EN2_LOCUS9391 [CAN8515576.1]
  LPMENU1EN1_LOCUS59295 [CAN8622337.1]
  LPMENU1EN2_LOCUS52671 [CAN8608844.1]
  LPMENU1EN2_LOCUS10160 (fragment) [CAN8523591.1]
  LPMENU1EN2_LOCUS8420 (fragment) [CAN8513634.1]
  LPMENU1EN2_LOCUS25093 [CAN8549148.1]
  LPMENU1EN1_LOCUS51679 [CAN8606856.1]
  LPMENU1EN1_LOCUS12282 (fragment) [CAN8532413.1]
  LPMENU1EN2_LOCUS61232 [CAN8624660.1]
  LPMENU1EN2_LOCUS37799 [CAN8576019.1]
  LPMENU1EN1_LOCUS48260 [CAN8600776.1]
  LPMENU1EN2_LOCUS46971 [CAN8597229.1]
  LPMENU1EN2_LOCUS17610 (fragment) [CAN8533314.1]
  LPMENU1EN1_LOCUS24639 (fragment) [CAN8553951.1]
  LPMENU1EN1_LOCUS49821 (fragment) [CAN8603898.1]
  LPMENU1EN1_LOCUS52357 (fragment) [CAN8607534.1]
  LPMENU1EN2_LOCUS8881 [CAN8514556.1]
  LPMENU1EN1_LOCUS25614 [CAN8554926.1]
  LPMENU1EN1_LOCUS33386 (fragment) [CAN8570205.1]
  LPMENU1EN2_LOCUS49202 (fragment) [CAN8600091.1]
GT1+GT1
  LPMENU1EN2_LOCUS22548 [CAN8544737.1]
  LPMENU1EN2_LOCUS44622 (fragment) [CAN8590344.1]
  LPMENU1EN1_LOCUS13963 [CAN8535707.1]
GT1+GT1+GT1
  LPMENU1EN1_LOCUS13549 [CAN8534947.1]

Together, these records describe Melica nutans (part 2 of 4).